Cell cycle organisation > mitosis and meiosis > meiotic recombination > DNA strand exchange
Utricularia gibba, MapMan bin assignment (PLAZA 5.0)

Identifier: 13.3.5.4
Parent bin: Cell cycle organisation > mitosis and meiosis > meiotic recombination
Child terms with annotated genes: Cell cycle organisation > mitosis and meiosis > meiotic recombination > DNA strand exchange > recombinase (DMC1) (1); Cell cycle organisation > mitosis and meiosis > meiotic recombination > DNA strand exchange > DMC1-recruitment protein (BRCA2) (1); Cell cycle organisation > mitosis and meiosis > meiotic recombination > DNA strand exchange > RAD51c-XRCC3 accessory DSB repair heterodimer (2); Cell cycle organisation > mitosis and meiosis > meiotic recombination > DNA strand exchange > RPA presynaptic filament assembly factor complex (4); Cell cycle organisation > mitosis and meiosis > meiotic recombination > DNA strand exchange > HOP2-MND1 presynaptic filament stabilization complex (3)

Cell cycle organisation > mitosis and meiosis > meiotic recombination > DNA strand exchange > recombinase (DMC1) (1):
- unitig_32.g11721

Cell cycle organisation > mitosis and meiosis > meiotic recombination > DNA strand exchange > DMC1-recruitment protein (BRCA2) (1):
- unitig_21.g20911

Cell cycle organisation > mitosis and meiosis > meiotic recombination > DNA strand exchange > RAD51c-XRCC3 accessory DSB repair heterodimer (2):
- unitig_0.g1301
- unitig_0.g574

Cell cycle organisation > mitosis and meiosis > meiotic recombination > DNA strand exchange > RPA presynaptic filament assembly factor complex (4):
unitig_749.g14301, unitig_0.g575, unitig_22.g5102, unitig_22.g5140

Cell cycle organisation > mitosis and meiosis > meiotic recombination > DNA strand exchange > HOP2-MND1 presynaptic filament stabilization complex (3):
unitig_27.g25246, unitig_27.g25247, unitig_749.g13512
